# Thermogenesis - Macaca fascicularis (crab-eating macaque)
KEGG pathway mcf04714
Organism: Macaca fascicularis (crab-eating macaque) (Eukaryotes > Animals > Mammals > Primates)
Genes are placed on KEGG's reference pathway by orthology. The organism may not use every step.
Class: Organismal Systems > Environmental adaptation

Thermogenesis is essential for warm-blooded animals, ensuring normal cellular and physiological function under conditions of environmental challenge. Thermogenesis in brown and beige adipose tissue is mainly controlled by norepinephrine, which is released from sympathetic nervous system in response to cold or dietary stimuli. The mitochondrial uncoupling protein 1 (UCP1) is responsible for the process whereby chemical energy is converted into heat in these adipocytes. Activation of these adipocytes leads to an increase in calorie consumption and is expected to improve overweight conditions, providing a potential strategy for treating obesity and its related metabolic disorders.

## Interactions and regulation (reference wiring, genes placed by orthology)
* Key: -> activation, -| inhibition, => induced expression, =| repressed expression, --- binding, -+- dissociation, ..> indirect effect, -/- lost interaction, ... state change.
* Triiodothyronine -| PRKAA2 group (PRKAA2, PRKAA1, PRKAB2, PRKAB1, PRKAG2, PRKAG3, PRKAG1) (indirect effect)
* PRKAA2 group -| L-Noradrenaline (indirect effect)
* L-Noradrenaline -> ADRB3
* ADRB3 -> GNAS/107126444 [GNAS]
* GNAS/107126444 [GNAS] -> ADCY1 group (ADCY1, ADCY2, ADCY3, ADCY4, ADCY5, ADCY6, ADCY7, ADCY8, ADCY9, ADCY10, 102134704 [ADCY10])
* ADCY1 group -> 3',5'-Cyclic AMP
* 3',5'-Cyclic AMP -> PRKACG/PRKACA/PRKACB
* PRKACG/PRKACA/PRKACB -> PLIN1; LIPE; CREB1 group (CREB1, CREB3L4, CREB3L2, CREB3L1, CREB3, CREB3L3, CREB5); KDM3B/KDM3A; MAP3K5 (phosphorylation)
* MAP3K5 -> MAP2K3 (phosphorylation)
* MAP2K3 -> MAPK13 group (MAPK13, MAPK14, MAPK11, MAPK12) (phosphorylation)
* MAPK13 group -> PPARGC1A; ATF2 (phosphorylation)
* PPARGC1A => UCP1
* ATF2 => PPARGC1A; FGF21; ZNF516; UCP1
* ZNF516 --- KDM1A
* KDM3B/KDM3A --- SMARCA4 group (SMARCA4, SMARCA2, SMARCB1, SMARCC1, SMARCC2, SMARCD1, SMARCD2, SMARCD3, SMARCE1, ACTB, ACTG1, ACTL6A, ACTL6B, ARID1A, ARID1B, DPF3, DPF1, 123569757 [SMARCD], 102120642 [ACTB_G1]); PPARG
* KDM3B/KDM3A => UCP1
* SMARCA4 group --- PPARG
* CREB1 group => ZNF516; UCP1
* PLIN1 ..> LIPE
* Anandamide -> CNR1
* CNR1 -| ADCY1 group
* 2-Arachidonoylglycerol -> CNR1
* PRDM16 --- ZNF516; KDM1A
* Nicotine -| PRKAA2 group (indirect effect)
* Estradiol-17beta -| PRKAA2 group (indirect effect)
* GCG -| PRKAA2 group (indirect effect)
* BMP8B/BMP8A -| PRKAA2 group (indirect effect)
* Fatty acid -> UCP1
* FGF21 -> FGFR1
* FGFR1 -> FRS2
* FRS2 -> GRB2
* GRB2 -> SOS1/SOS2
* SOS1/SOS2 -> HRAS/KRAS/NRAS
* HRAS/KRAS/NRAS -> RPS6KA1 group (RPS6KA1, RPS6KA2, RPS6KA3, RPS6KA6) (indirect effect)
* RPS6KA1 group -| TSC1/TSC2 (phosphorylation)
* TSC1/TSC2 -| RHEB
* RHEB -> RPTOR; MTOR; MLST8
* MTOR --- MLST8
* MTOR -> RPS6KB1/RPS6KB2 (phosphorylation)
* RPS6KB1/RPS6KB2 -> RPS6/102129682 [RP-S6e]/123574044 [RP-S6e] (phosphorylation)
* RPS6/102129682 [RP-S6e]/123574044 [RP-S6e] => UCP1; FGF21
* RPTOR --- MTOR
* KLB --- FGFR1
* NPR1 -> 3',5'-Cyclic GMP
* 3',5'-Cyclic GMP -> PRKG1/PRKG2
* PRKG1/PRKG2 -> PLIN1; LIPE; MAPK13 group (phosphorylation)
* AKT1S1 -| RPTOR; MTOR

## Genes
* ADRB3 (102132220): LOW QUALITY PROTEIN: beta-3 adrenergic receptor [K04143]
* GNAS (102145630): guanine nucleotide-binding protein G(s) subunit alpha isoform X15 [K04632]
* 107126444: neuroendocrine secretory protein 55 [K04632]
* ADCY1 (102147015): adenylate cyclase type 1 isoform X1 [K08041; EC 4.6.1.1]
* ADCY2 (102130114): adenylate cyclase type 2 [K08042; EC 4.6.1.1]
* ADCY3 (101925741): adenylate cyclase type 3 isoform X3 [K08043; EC 4.6.1.1]
* ADCY4 (102123837): adenylate cyclase type 4 isoform X1 [K08044; EC 4.6.1.1]
* ADCY5 (102135142): adenylate cyclase type 5 isoform X1 [K08045; EC 4.6.1.1]
* ADCY6 (102116122): adenylate cyclase type 6 [K08046; EC 4.6.1.1]
* ADCY7 (102125718): adenylate cyclase type 7 isoform X1 [K08047; EC 4.6.1.1]
* ADCY8 (102144854): adenylate cyclase type 8 isoform X1 [K08048; EC 4.6.1.1]
* ADCY9 (102135923): adenylate cyclase type 9 isoform X1 [K08049; EC 4.6.1.1]
* ADCY10 (101925738): adenylate cyclase type 10 isoform X2 [K11265; EC 4.6.1.1]
* 102134704: adenylate cyclase type 10-like isoform X10 [K11265; EC 4.6.1.1]
* PRKACG (102117414): cAMP-dependent protein kinase catalytic subunit gamma [K04345; EC 2.7.11.11]
* PRKACA (102142443): cAMP-dependent protein kinase catalytic subunit alpha [K04345; EC 2.7.11.11]
* PRKACB (101926461): cAMP-dependent protein kinase catalytic subunit beta isoform X3 [K04345; EC 2.7.11.11]
* CREB1 (102141699): cyclic AMP-responsive element-binding protein 1 isoform X2 [K05870]
* CREB3L4 (102134095): cyclic AMP-responsive element-binding protein 3-like protein 4 isoform X2 [K09048]
* CREB3L2 (102146405): cyclic AMP-responsive element-binding protein 3-like protein 2 isoform X1 [K09048]
* CREB3L1 (102142378): cyclic AMP-responsive element-binding protein 3-like protein 1 [K09048]
* CREB3 (102139679): cyclic AMP-responsive element-binding protein 3 [K09048]
* CREB3L3 (102136437): cyclic AMP-responsive element-binding protein 3-like protein 3 isoform X1 [K09048]
* CREB5 (102123367): cyclic AMP-responsive element-binding protein 5 isoform X1 [K09047]
* PRDM16 (102132224): histone-lysine N-methyltransferase PRDM16 isoform X8 [K22410; EC 2.1.1.367]
* ZNF516 (102116717): zinc finger protein 516 isoform X1 [K22411]
* KDM1A (102135743): lysine-specific histone demethylase 1A isoform X2 [K11450; EC 1.14.99.66]
* UCP1 (102115379): mitochondrial brown fat uncoupling protein 1 [K08769]
* KDM3B (102126923): lysine-specific demethylase 3B isoform X1 [K15601; EC 1.14.11.65]
* KDM3A (101864801): lysine-specific demethylase 3A isoform X1 [K15601; EC 1.14.11.65]
* SMARCA4 (101865157): transcription activator BRG1 isoform X5 [K11647; EC 5.6.2.-]
* SMARCA2 (101925399): probable global transcription activator SNF2L2 isoform X1 [K11647; EC 5.6.2.-]
* SMARCB1 (101866760): SWI/SNF-related matrix-associated actin-dependent regulator of chromatin subfamily B member 1 isoform X2 [K11648]
* SMARCC1 (102129027): SWI/SNF complex subunit SMARCC1 isoform X1 [K11649]
* SMARCC2 (102120874): SWI/SNF complex subunit SMARCC2 isoform X1 [K11649]
* SMARCD1 (101866803): SWI/SNF-related matrix-associated actin-dependent regulator of chromatin subfamily D member 1 isoform X1 [K11650]
* SMARCD2 (102139063): SWI/SNF-related matrix-associated actin-dependent regulator of chromatin subfamily D member 2 [K11650]
* SMARCD3 (101926381): SWI/SNF-related matrix-associated actin-dependent regulator of chromatin subfamily D member 3 isoform X1 [K11650]
* 123569757: SWI/SNF-related matrix-associated actin-dependent regulator of chromatin subfamily D member 2-like [K11650]
* SMARCE1 (102138193): SWI/SNF-related matrix-associated actin-dependent regulator of chromatin subfamily E member 1 isoform X1 [K11651]
* ACTB (102139853): actin, cytoplasmic 1 [K05692]
* 102120642: actin, cytoskeletal 4-like [K05692]
* ACTG1 (101925802): actin, cytoplasmic 2 [K05692]
* ACTL6A (102125932): actin-like protein 6A isoform X1 [K11340]
* ACTL6B (102134538): actin-like protein 6B isoform X1 [K11652]
* ARID1A (102136397): AT-rich interactive domain-containing protein 1A isoform X2 [K11653]
* ARID1B (102145166): AT-rich interactive domain-containing protein 1B isoform X1 [K11653]
* DPF3 (102129564): zinc finger protein DPF3 [K22198]
* DPF1 (102142062): zinc finger protein neuro-d4 isoform X6 [K22198]
* PPARG (102120453): peroxisome proliferator-activated receptor gamma isoform X2 [K08530]
* MAP3K5 (101925657): mitogen-activated protein kinase kinase kinase 5 isoform X1 [K04426; EC 2.7.11.25]
* MAP2K3 (102116823): dual specificity mitogen-activated protein kinase kinase 3 isoform X1 [K04432; EC 2.7.12.2]
* MAPK13 (101867352): mitogen-activated protein kinase 13 isoform X2 [K04441; EC 2.7.11.24]
* MAPK14 (101926770): mitogen-activated protein kinase 14 isoform X3 [K04441; EC 2.7.11.24]
* MAPK11 (102134421): mitogen-activated protein kinase 11 isoform X1 [K04441; EC 2.7.11.24]
* MAPK12 (101867305): mitogen-activated protein kinase 12 isoform X1 [K04441; EC 2.7.11.24]
* PPARGC1A (102125865): peroxisome proliferator-activated receptor gamma coactivator 1-alpha isoform X3 [K07202]
* ATF2 (101925838): cyclic AMP-dependent transcription factor ATF-2 isoform X1 [K04450]
* SIRT6 (102141535): NAD-dependent protein deacetylase sirtuin-6 isoform X1 [K11416; EC 2.3.1.286]
* FGF21 (102126624): fibroblast growth factor 21 [K22429]
* PLIN1 (102145955): perilipin-1 isoform X1 [K08768]
* LIPE (102143368): hormone-sensitive lipase isoform X1 [K07188; EC 3.1.1.79]
* PNPLA2 (102141858): patatin-like phospholipase domain-containing protein 2 [K16816; EC 3.1.1.3]
* MGLL (102119084): monoglyceride lipase isoform X2 [K01054; EC 3.1.1.23]
* PRKAA2 (102143726): 5'-AMP-activated protein kinase catalytic subunit alpha-2 isoform X1 [K07198; EC 2.7.11.31]
* PRKAA1 (102144683): 5'-AMP-activated protein kinase catalytic subunit alpha-1 isoform X1 [K07198; EC 2.7.11.31]
* PRKAB2 (101925338): 5'-AMP-activated protein kinase subunit beta-2 isoform X1 [K07199]
* PRKAB1 (102133927): 5'-AMP-activated protein kinase subunit beta-1 isoform X1 [K07199]
* PRKAG2 (102128414): 5'-AMP-activated protein kinase subunit gamma-2 isoform X1 [K07200]
* PRKAG3 (102130217): 5'-AMP-activated protein kinase subunit gamma-3 isoform X6 [K07200]
* PRKAG1 (101865279): 5'-AMP-activated protein kinase subunit gamma-1 isoform X1 [K07200]
* GCG (102134567): pro-glucagon [K05259]
* BMP8B (102117918): bone morphogenetic protein 8B isoform X1 [K16622]
* BMP8A (102137293): bone morphogenetic protein 8A [K16622]
* CNR1 (102127382): cannabinoid receptor 1 [K04277]
* NPPA (102116318): natriuretic peptides A isoform X1 [K12334]
* NPPB (102115953): natriuretic peptides B [K12335]
* NPR1 (102143449): atrial natriuretic peptide receptor 1 isoform X1 [K12323; EC 4.6.1.2]
* PRKG1 (102122483): cGMP-dependent protein kinase 1 isoform X1 [K07376; EC 2.7.11.12]
* PRKG2 (102142098): cGMP-dependent protein kinase 2 isoform X1 [K19477; EC 2.7.11.12]
* KLB (102147155): beta-klotho [K22404]
* FGFR1 (102144714): fibroblast growth factor receptor 1 isoform X12 [K04362; EC 2.7.10.1]
* FRS2 (102142977): fibroblast growth factor receptor substrate 2 [K12461]
* GRB2 (102118276): growth factor receptor-bound protein 2 isoform X1 [K04364]
* SOS1 (102135079): son of sevenless homolog 1 isoform X1 [K03099]
* SOS2 (102138313): son of sevenless homolog 2 isoform X1 [K03099]
* HRAS (102118744): GTPase HRas [K02833]
* KRAS (102131483): GTPase KRas isoform X1 [K07827]
* NRAS (102137913): GTPase NRas [K07828]
* RPS6KA1 (102138330): ribosomal protein S6 kinase alpha-1 isoform X2 [K04373; EC 2.7.11.1]
* RPS6KA2 (102118317): ribosomal protein S6 kinase alpha-2 isoform X1 [K04373; EC 2.7.11.1]
* RPS6KA3 (102134699): ribosomal protein S6 kinase alpha-3 isoform X3 [K04373; EC 2.7.11.1]
* RPS6KA6 (102142347): ribosomal protein S6 kinase alpha-6 isoform X1 [K04373; EC 2.7.11.1]
* TSC1 (102124229): hamartin isoform X1 [K07206]
* TSC2 (102140628): tuberin isoform X1 [K07207]
* RHEB (102127243): GTP-binding protein Rheb isoform X1 [K07208]
* RPTOR (102116460): regulatory-associated protein of mTOR isoform X1 [K07204]
* MTOR (102128371): serine/threonine-protein kinase mTOR isoform X1 [K07203; EC 2.7.11.1]
* MLST8 (102147013): target of rapamycin complex subunit LST8 [K08266]
* AKT1S1 (102139860): proline-rich AKT1 substrate 1 isoform X1 [K16184]
* RPS6KB1 (101925564): ribosomal protein S6 kinase beta-1 isoform X2 [K04688; EC 2.7.11.1]
* RPS6KB2 (102134845): ribosomal protein S6 kinase beta-2 isoform X1 [K04688; EC 2.7.11.1]
* RPS6 (101867274): small ribosomal subunit protein eS6 isoform X1 [K02991]
* 102129682: LOW QUALITY PROTEIN: small ribosomal subunit protein eS6 [K02991]
* 123574044: 40S ribosomal protein S6-like [K02991]
* ACSL1 (102114880): long-chain-fatty-acid--CoA ligase 1 isoform X1 [K01897; EC 6.2.1.3]
* ACSL3 (102137495): fatty acid CoA ligase Acsl3 isoform X2 [K01897; EC 6.2.1.3]
* ACSL6 (101866093): long-chain-fatty-acid--CoA ligase 6 isoform X2 [K01897; EC 6.2.1.3]
* ACSL4 (102132163): long-chain-fatty-acid--CoA ligase 4 isoform X1 [K01897; EC 6.2.1.3]
* ACSL5 (101866585): long-chain-fatty-acid--CoA ligase 5 [K01897; EC 6.2.1.3]
* ND1 (7857751): NADH dehydrogenase subunit 1 [K03878; EC 7.1.1.2]
* ND2 (7857750): NADH dehydrogenase subunit 2 [K03879; EC 7.1.1.2]
* ND3 (7857744): NADH dehydrogenase subunit 3 [K03880; EC 7.1.1.2]
* ND4 (7857746): NADH dehydrogenase subunit 4 [K03881; EC 7.1.1.2]
* ND4L (7857745): NADH dehydrogenase subunit 4L [K03882; EC 7.1.1.2]
* ND5 (7857747): NADH dehydrogenase subunit 5 [K03883; EC 7.1.1.2]
* ND6 (7857748): NADH dehydrogenase subunit 6 [K03884; EC 7.1.1.2]
* 123567534: NADH-ubiquinone oxidoreductase chain 6-like [K03884; EC 7.1.1.2]
* 123568763: NADH-ubiquinone oxidoreductase chain 6-like [K03884; EC 7.1.1.2]
* NDUFS1 (101865238): NADH-ubiquinone oxidoreductase 75 kDa subunit, mitochondrial isoform X1 [K03934; EC 7.1.1.2]
* NDUFS2 (101925833): NADH dehydrogenase [ubiquinone] iron-sulfur protein 2, mitochondrial isoform X1 [K03935; EC 7.1.1.2]
* NDUFS3 (102135711): NADH dehydrogenase [ubiquinone] iron-sulfur protein 3, mitochondrial [K03936; EC 7.1.1.2]
* NDUFS4 (102137128): NADH dehydrogenase [ubiquinone] iron-sulfur protein 4, mitochondrial isoform X3 [K03937]
* 102146369: NADH dehydrogenase (ubiquinone) Fe-S protein 5 [K03938]
* 102143409: NADH dehydrogenase (ubiquinone) Fe-S protein 5 [K03938]
* NDUFS5 (101867140): NADH dehydrogenase [ubiquinone] iron-sulfur protein 5 [K03938]
* 123566851: NADH dehydrogenase [ubiquinone] iron-sulfur protein 5-like [K03938]
* NDUFS6 (101865852): NADH dehydrogenase [ubiquinone] iron-sulfur protein 6, mitochondrial isoform X1 [K03939]
* NDUFS7 (102119049): NADH dehydrogenase [ubiquinone] iron-sulfur protein 7, mitochondrial isoform X4 [K03940; EC 7.1.1.2]
* NDUFS8 (101866792): NADH dehydrogenase [ubiquinone] iron-sulfur protein 8, mitochondrial isoform X11 [K03941; EC 7.1.1.2]
* NDUFV1 (102124346): NADH dehydrogenase [ubiquinone] flavoprotein 1, mitochondrial [K03942; EC 7.1.1.2]
* 102122521: NADH dehydrogenase [ubiquinone] flavoprotein 2, mitochondrial [K03943; EC 7.1.1.2]
* NDUFV2 (102124686): NADH dehydrogenase [ubiquinone] flavoprotein 2, mitochondrial isoform X15 [K03943; EC 7.1.1.2]
* NDUFV3 (102117222): NADH dehydrogenase [ubiquinone] flavoprotein 3, mitochondrial isoform X1 [K03944]
* NDUFA1 (102144790): NADH dehydrogenase [ubiquinone] 1 alpha subcomplex subunit 1 [K03945]
* 102122243: NADH dehydrogenase [ubiquinone] 1 alpha subcomplex subunit 1-like [K03945]
* NDUFA2 (101925194): NADH dehydrogenase [ubiquinone] 1 alpha subcomplex subunit 2 [K03946]
* 102145434: NADH dehydrogenase (ubiquinone) 1 alpha subcomplex subunit 3 [K03947]
* NDUFA3 (102122399): NADH dehydrogenase [ubiquinone] 1 alpha subcomplex subunit 3 isoform X5 [K03947]
* 102130049: NADH dehydrogenase [ubiquinone] 1 alpha subcomplex subunit 3-like [K03947]
* 102143510: NADH dehydrogenase [ubiquinone] 1 alpha subcomplex subunit 3-like [K03947]
* COXFA4 (101925169): cytochrome c oxidase subunit NDUFA4 [K03948]
* COXFA4L2 (102122883): NADH dehydrogenase [ubiquinone] 1 alpha subcomplex subunit 4-like 2 [K03948]
* 123570998: cytochrome c oxidase subunit NDUFA4-like [K03948]
* 123571785: cytochrome c oxidase subunit NDUFA4-like [K03948]
* 123574038: NADH dehydrogenase (ubiquinone) 1 alpha subcomplex subunit 4 [K03948]
* 123574384: cytochrome c oxidase subunit NDUFA4-like [K03948]
* 123575129: cytochrome c oxidase subunit NDUFA4-like [K03948]
* 123575527: NADH dehydrogenase (ubiquinone) 1 alpha subcomplex subunit 4 [K03948]
* 102142948: NADH dehydrogenase (ubiquinone) 1 alpha subcomplex subunit 5 [K03949]
* 102132705: NADH dehydrogenase (ubiquinone) 1 alpha subcomplex subunit 5 [K03949]
* NDUFA5 (101865843): NADH dehydrogenase [ubiquinone] 1 alpha subcomplex subunit 5 isoform X1 [K03949]
* 123573105: NADH dehydrogenase [ubiquinone] 1 alpha subcomplex subunit 5-like [K03949]
* NDUFA6 (102142308): NADH dehydrogenase [ubiquinone] 1 alpha subcomplex subunit 6 [K03950]
* NDUFA7 (102134019): NADH dehydrogenase [ubiquinone] 1 alpha subcomplex subunit 7 [K03951]
* NDUFA8 (102116683): NADH dehydrogenase [ubiquinone] 1 alpha subcomplex subunit 8 isoform X1 [K03952]
* NDUFA9 (102125333): NADH dehydrogenase [ubiquinone] 1 alpha subcomplex subunit 9, mitochondrial isoform X2 [K03953]
* NDUFA10 (102118472): NADH dehydrogenase [ubiquinone] 1 alpha subcomplex subunit 10, mitochondrial isoform X3 [K03954]
* NDUFAB1 (101866670): acyl carrier protein, mitochondrial isoform X1 [K03955]
* 102134986: NADH dehydrogenase (ubiquinone) 1 alpha/beta subcomplex 1, acyl-carrier protein [K03955]
* NDUFA11 (101925928): NADH dehydrogenase [ubiquinone] 1 alpha subcomplex subunit 11 [K03956]
* NDUFA12 (102138616): NADH dehydrogenase [ubiquinone] 1 alpha subcomplex subunit 12 [K11352]
* NDUFA13 (101926508): NADH dehydrogenase [ubiquinone] 1 alpha subcomplex subunit 13 [K11353]
* NDUFB1 (102114911): LOW QUALITY PROTEIN: NADH dehydrogenase [ubiquinone] 1 beta subcomplex subunit 1 [K03957]
* 123571832: NADH dehydrogenase [ubiquinone] 1 beta subcomplex subunit 1-like [K03957]
* NDUFB2 (101865240): NADH dehydrogenase [ubiquinone] 1 beta subcomplex subunit 2, mitochondrial isoform X1 [K03958]
* 107130321: NADH dehydrogenase [ubiquinone] 1 beta subcomplex subunit 3-like [K03959]
* NDUFB3 (102135950): NADH dehydrogenase [ubiquinone] 1 beta subcomplex subunit 3 [K03959]
* 102135077: NADH dehydrogenase [ubiquinone] 1 beta subcomplex subunit 3-like [K03959]
* 123568388: NADH dehydrogenase (ubiquinone) 1 beta subcomplex subunit 3 [K03959]
* NDUFB4 (102129785): NADH dehydrogenase [ubiquinone] 1 beta subcomplex subunit 4 [K03960]
* 102140432: NADH dehydrogenase [ubiquinone] 1 beta subcomplex subunit 4-like [K03960]
* NDUFB5 (101866824): NADH dehydrogenase [ubiquinone] 1 beta subcomplex subunit 5, mitochondrial isoform X2 [K03961]
* NDUFB6 (101925689): NADH dehydrogenase [ubiquinone] 1 beta subcomplex subunit 6 [K03962]
* NDUFB7 (102115854): NADH dehydrogenase [ubiquinone] 1 beta subcomplex subunit 7 [K03963]
* NDUFB8 (102123100): NADH dehydrogenase [ubiquinone] 1 beta subcomplex subunit 8, mitochondrial isoform X1 [K03964]
* 102138041: NADH dehydrogenase [ubiquinone] 1 beta subcomplex subunit 8, mitochondrial-like [K03964]
* 102139978: NADH dehydrogenase [ubiquinone] 1 beta subcomplex subunit 8, mitochondrial-like [K03964]
* NDUFB9 (102116573): NADH dehydrogenase [ubiquinone] 1 beta subcomplex subunit 9 [K03965]
* NDUFB10 (102133526): NADH dehydrogenase [ubiquinone] 1 beta subcomplex subunit 10 [K03966]
* 102140374: NADH dehydrogenase (ubiquinone) 1 beta subcomplex subunit 11 [K11351]
* NDUFB11 (102137623): NADH dehydrogenase [ubiquinone] 1 beta subcomplex subunit 11, mitochondrial [K11351]
* NDUFC1 (102139017): NADH dehydrogenase [ubiquinone] 1 subunit C1, mitochondrial [K03967]
* NDUFC2 (102116918): NADH dehydrogenase [ubiquinone] 1 subunit C2 [K03968]
* NDUFAF1 (102132813): complex I intermediate-associated protein 30, mitochondrial isoform X1 [K18159]
* NDUFAF2 (102146325): NADH dehydrogenase [ubiquinone] 1 alpha subcomplex assembly factor 2 isoform X1 [K18160]
* NDUFAF3 (101866258): NADH dehydrogenase [ubiquinone] 1 alpha subcomplex assembly factor 3 [K09008]
* NDUFAF4 (101926042): NADH dehydrogenase [ubiquinone] 1 alpha subcomplex assembly factor 4 [K18161]
* 102139079: LOW QUALITY PROTEIN: NADH dehydrogenase [ubiquinone] 1 alpha subcomplex assembly factor 4-like [K18161]
* 123575170: NADH dehydrogenase [ubiquinone] 1 alpha subcomplex assembly factor 4-like [K18161]
* NDUFAF5 (102119816): arginine-hydroxylase NDUFAF5, mitochondrial isoform X1 [K18162; EC 2.1.1.-]
* NDUFAF6 (102142677): NADH dehydrogenase (ubiquinone) complex I, assembly factor 6 isoform X3 [K18163]
* NDUFAF7 (101866472): protein arginine methyltransferase NDUFAF7, mitochondrial isoform X1 [K18164]
* 102118277: protein arginine methyltransferase NDUFAF7, mitochondrial-like [K18164]
* NDUFAF8 (102122968): NADH dehydrogenase [ubiquinone] 1 alpha subcomplex assembly factor 8 [K24726]
* SDHA (102126003): succinate dehydrogenase [ubiquinone] flavoprotein subunit, mitochondrial isoform X2 [K00234; EC 1.3.5.1]
* SDHB (101865119): succinate dehydrogenase [ubiquinone] iron-sulfur subunit, mitochondrial [K00235; EC 1.3.5.1]
* SDHC (102145957): succinate dehydrogenase cytochrome b560 subunit, mitochondrial isoform X16 [K00236]
* 102134309: succinate dehydrogenase (ubiquinone) cytochrome b560 subunit [K00236]
* 102127185: succinate dehydrogenase (ubiquinone) cytochrome b560 subunit [K00236]
* 102127751: succinate dehydrogenase (ubiquinone) cytochrome b560 subunit [K00236]
* SDHD (102132064): succinate dehydrogenase [ubiquinone] cytochrome b small subunit, mitochondrial isoform X1 [K00237]
* 102132017: cytochrome b-c1 complex subunit Rieske, mitochondrial [K00411; EC 7.1.1.8]
* UQCRFS1 (102133631): cytochrome b-c1 complex subunit Rieske, mitochondrial [K00411; EC 7.1.1.8]
* CYTB (7857749): cytochrome b [K00412]
* CYC1 (102145737): cytochrome c1, heme protein, mitochondrial isoform X1 [K00413]
* UQCRC1 (102117433): cytochrome b-c1 complex subunit 1, mitochondrial [K00414]
* UQCRC2 (102135041): cytochrome b-c1 complex subunit 2, mitochondrial [K00415]
* UQCRH (102136267): cytochrome b-c1 complex subunit 6, mitochondrial isoform X1 [K00416]
* 102123032: ubiquinol-cytochrome c reductase subunit 6 [K00416]
* 102115384: cytochrome b-c1 complex subunit 6, mitochondrial-like [K00416]
* 102134501: cytochrome b-c1 complex subunit 6, mitochondrial-like [K00416]
* UQCRB (102117303): cytochrome b-c1 complex subunit 7 isoform X1 [K00417]
* 102131145: LOW QUALITY PROTEIN: cytochrome b-c1 complex subunit 7-like [K00417]
* UQCRQ (102133057): cytochrome b-c1 complex subunit 8 [K00418]
* 102128183: cytochrome b-c1 complex subunit 8-like [K00418]
* UQCR10 (102133949): cytochrome b-c1 complex subunit 9 isoform X1 [K00419]
* UQCR11 (102128659): cytochrome b-c1 complex subunit 10 [K00420]
* COX1 (7857739): cytochrome c oxidase subunit I [K02256; EC 7.1.1.9]
* COX2 (7857740): cytochrome c oxidase subunit II [K02261]
* COX3 (7857743): cytochrome c oxidase subunit III [K02262]
* COX4I2 (102139855): cytochrome c oxidase subunit 4 isoform 2, mitochondrial isoform X2 [K02263]
* 102138538: cytochrome c oxidase subunit 4 [K02263]
* COX4I1 (102144280): cytochrome c oxidase subunit 4 isoform 1, mitochondrial isoform X2 [K02263]
* COX5A (102135848): cytochrome c oxidase subunit 5A, mitochondrial [K02264]
* 102123322: LOW QUALITY PROTEIN: cytochrome c oxidase subunit 5A, mitochondrial-like [K02264]
* COX5B (102132790): cytochrome c oxidase subunit 5B, mitochondrial [K02265]
* 102118619: cytochrome c oxidase subunit 5b [K02265]
* 102124626: cytochrome c oxidase subunit 5b [K02265]
* COX6A1 (102141433): cytochrome c oxidase subunit 6A1, mitochondrial [K02266]
* COX6A2 (102116497): cytochrome c oxidase subunit 6A2, mitochondrial [K02266]
* 102139072: cytochrome c oxidase subunit 6A1, mitochondrial-like [K02266]
* COX6B2 (102130191): cytochrome c oxidase subunit 6B2 [K02267]
* COX6B1 (102143756): cytochrome c oxidase subunit 6B1 [K02267]
* 102121560: cytochrome c oxidase subunit 6b [K02267]
* COX6C (102137297): cytochrome c oxidase subunit 6C [K02268]
* COX7A2 (102126517): cytochrome c oxidase subunit 7A2, mitochondrial [K02270]
* COX7A1 (102132250): cytochrome c oxidase subunit 7A1, mitochondrial [K02270]
* COX7A2L (102118608): cytochrome c oxidase subunit 7A2-like, mitochondrial isoform X2 [K02270]
* 123571146: cytochrome c oxidase subunit 7a [K02270]
* 102135667: cytochrome c oxidase subunit 7A-related protein, mitochondrial-like [K02270]
* 123572206: cytochrome c oxidase subunit 7A2, mitochondrial-like [K02270]
* 123573518: cytochrome c oxidase subunit 7A2, mitochondrial-like [K02270]
* COX7B2 (102123270): cytochrome c oxidase subunit 7B2, mitochondrial [K02271]
* COX7B (102124180): cytochrome c oxidase subunit 7B, mitochondrial [K02271]
* 123573477: cytochrome c oxidase subunit 7B, mitochondrial-like [K02271]
* 102137362: cytochrome c oxidase subunit 7c [K02272]
* 123567561: cytochrome c oxidase subunit 7c [K02272]
* 123568376: cytochrome c oxidase subunit 7c [K02272]
* 123569483: cytochrome c oxidase subunit 7C, mitochondrial-like [K02272]
* 123570224: cytochrome c oxidase subunit 7c [K02272]
* 123572509: cytochrome c oxidase subunit 7c [K02272]
* 123572831: cytochrome c oxidase subunit 7c [K02272]
* 123573956: cytochrome c oxidase subunit 7c [K02272]
* COX7C (102129733): cytochrome c oxidase subunit 7C, mitochondrial [K02272]
* 123574408: cytochrome c oxidase subunit 7c [K02272]
* 123574442: cytochrome c oxidase subunit 7c [K02272]
* 123575162: cytochrome c oxidase subunit 7c [K02272]
* COX8C (102122063): cytochrome c oxidase subunit 8C, mitochondrial isoform X3 [K02273]
* COX8A (102139510): cytochrome c oxidase subunit 8A, mitochondrial [K02273]
* COX10 (102132338): protoheme IX farnesyltransferase, mitochondrial isoform X2 [K02257; EC 2.5.1.141]
* COX11 (102132587): cytochrome c oxidase assembly protein COX11, mitochondrial [K02258]
* COX15 (102142811): cytochrome c oxidase assembly protein COX15 homolog isoform X1 [K02259; EC 1.17.99.9]
* COX16 (102115550): cytochrome c oxidase assembly protein COX16 homolog, mitochondrial isoform X2 [K18182]
* COX17 (102136165): cytochrome c oxidase copper chaperone [K02260]
* COX18 (102132535): cytochrome c oxidase assembly protein COX18, mitochondrial isoform X1 [K17797]
* COX19 (102135146): cytochrome c oxidase assembly protein COX19 [K18183]
* COX20 (102125892): cytochrome c oxidase assembly protein COX20, mitochondrial isoform X2 [K18184]
* 102122147: LOW QUALITY PROTEIN: cytochrome c oxidase assembly protein COX20, mitochondrial-like [K18184]
* COA1 (102137336): cytochrome c oxidase assembly factor 1 homolog [K18173]
* COA3 (102136403): cytochrome c oxidase assembly factor 3 homolog, mitochondrial [K18175]
* 102143795: cytochrome c oxidase assembly factor 3 homolog, mitochondrial [K18175]
* 102123566: cytochrome c oxidase assembly factor 3 homolog, mitochondrial-like [K18175]
* 123574026: cytochrome c oxidase assembly factor 3 homolog, mitochondrial-like [K18175]
* COA4 (102134966): cytochrome c oxidase assembly factor 4 homolog, mitochondrial [K18177]
* COA5 (102143000): cytochrome c oxidase assembly factor 5 isoform X1 [K18178]
* COA6 (101925848): cytochrome c oxidase assembly factor 6 homolog isoform X1 [K18179]
* COA7 (102118112): cytochrome c oxidase assembly factor 7 [K18180]
* ATP5F1A (102123745): ATP synthase F(1) complex subunit alpha, mitochondrial [K02132]
* ATP5F1B (102140105): ATP synthase F(1) complex subunit beta, mitochondrial [K02133; EC 7.1.2.2]
* 102139602: ATP synthase subunit beta, mitochondrial-like [K02133; EC 7.1.2.2]
* ATP5F1C (102133224): ATP synthase F(1) complex subunit gamma, mitochondrial isoform X2 [K02136]
* ATP5F1D (102144739): ATP synthase F(1) complex subunit delta, mitochondrial isoform X1 [K02134]
* ATP5F1E (102119570): ATP synthase F(1) complex subunit epsilon, mitochondrial [K02135]
* ATP5PO (102127470): ATP synthase peripheral stalk subunit OSCP, mitochondrial [K02137]
* 102130613: ATP synthase subunit O, mitochondrial-like [K02137]
* ATP6 (7857742): ATP synthase F0 subunit 6 [K02126]
* ATP5PB (102115672): ATP synthase peripheral stalk subunit b, mitochondrial isoform X3 [K02127]
* 102129216: F-type H+-transporting ATPase subunit b [K02127]
* 102133775: LOW QUALITY PROTEIN: ATP synthase F(0) complex subunit B1, mitochondrial-like [K02127]
* 102122149: F-type H+-transporting ATPase subunit c [K02128]
* ATP5MC2 (102126511): ATP synthase F(0) complex subunit C2, mitochondrial isoform X1 [K02128]
* ATP5MC1 (102137931): ATP synthase F(0) complex subunit C1, mitochondrial [K02128]
* ATP5MC3 (102121361): ATP synthase F(0) complex subunit C3, mitochondrial isoform X1 [K02128]
* 102144904: ATP synthase F(0) complex subunit C1, mitochondrial-like [K02128]
* 102119656: ATP synthase F(0) complex subunit C3, mitochondrial-like [K02128]
* 102121456: ATP synthase F(0) complex subunit C1, mitochondrial-like [K02128]
* 102121583: LOW QUALITY PROTEIN: ATP synthase F(0) complex subunit C1, mitochondrial-like [K02128]
* 102115461: ATP synthase F(0) complex subunit C1, mitochondrial-like [K02128]
* 102129485: F-type H+-transporting ATPase subunit c [K02128]
* ATP5PD (102142021): ATP synthase peripheral stalk subunit d, mitochondrial isoform X2 [K02138]
* 123568667: ATP synthase subunit d, mitochondrial-like [K02138]
* 102116154: ATP synthase subunit d, mitochondrial-like [K02138]
* ATP5ME (123573538): ATP synthase subunit e, mitochondrial [K02129]
* ATP5MF (102133377): ATP synthase subunit f, mitochondrial [K02130]
* 102135275: ATP synthase subunit f, mitochondrial-like [K02130]
* 123567185: ATP synthase subunit f, mitochondrial-like [K02130]
* 102141040: ATP synthase subunit f, mitochondrial-like [K02130]
* 102135435: ATP synthase subunit f, mitochondrial-like [K02130]
* 123569057: LOW QUALITY PROTEIN: ATP synthase subunit f, mitochondrial-like [K02130]
* 102122469: ATP synthase subunit f, mitochondrial-like [K02130]
* 102136666: ATP synthase subunit f, mitochondrial-like [K02130]
* 102115810: ATP synthase subunit f, mitochondrial-like [K02130]
* 102135002: ATP synthase subunit f, mitochondrial-like [K02130]
* ATP5PF (102117567): ATP synthase peripheral stalk subunit F6, mitochondrial isoform X2 [K02131]
* ATP8 (7857741): ATP synthase F0 subunit 8 [K02125]
* ATP5MG (102134973): ATP synthase subunit g, mitochondrial [K02140]
* 102122324: ATP synthase subunit g, mitochondrial-like [K02140]
* 123569142: ATP synthase subunit g, mitochondrial [K02140]
* 102129796: ATP synthase subunit g, mitochondrial-like [K02140]
* 102141399: ATP synthase subunit g, mitochondrial-like [K02140]
* CPT2 (102137160): carnitine O-palmitoyltransferase 2, mitochondrial [K08766; EC 2.3.1.21]
* SLC25A29 (102115044): mitochondrial basic amino acids transporter isoform X2 [K15109]
* SLC25A20 (102124681): mitochondrial carnitine/acylcarnitine carrier protein [K15109]
* CPT1A (101926183): carnitine O-palmitoyltransferase 1, liver isoform [K08765; EC 2.3.1.21]
* CPT1B (101866032): carnitine O-palmitoyltransferase 1, muscle isoform isoform X1 [K19523; EC 2.3.1.21]
* CPT1C (102134440): palmitoyl thioesterase CPT1C isoform X2 [K19524; EC 2.3.1.21]

## Compounds on the reference map, across all species
ATP; NADH; ADP; CoA; Acetyl-CoA; Acyl-CoA; H+; Glycerol; Fatty acid; Diacylglycerol; L-Carnitine; Triacylglycerol; L-Noradrenaline; 3',5'-Cyclic AMP; Nicotine; 3',5'-Cyclic GMP; Estradiol-17beta; FADH2; 1-Acylglycerol; O-Acylcarnitine; Triiodothyronine; Anandamide; 2-Arachidonoylglycerol

## Related pathways
* Citrate cycle (TCA cycle); Oxidative phosphorylation; MAPK signaling pathway; cGMP-PKG signaling pathway; cAMP signaling pathway; mTOR signaling pathway; Regulation of lipolysis in adipocytes

## References
* Inagaki T et al. Transcriptional and epigenetic control of brown and beige adipose cell fate and function. Nat Rev Mol Cell Biol 17:480-95 (2016) doi:10.1038/nrm.2016.62
* Harms M and Seale P. Brown and beige fat: development, function and therapeutic potential. Nat Med 19:1252-63 (2013) doi:10.1038/nm.3361
* Boon MR et al. Peripheral cannabinoid 1 receptor blockade activates brown adipose tissue and diminishes dyslipidemia and obesity. FASEB J 28:5361-75 (2014) doi:10.1096/fj.13-247643
* Merlin J et al. Could burning fat start with a brite spark? Pharmacological and nutritional ways to promote thermogenesis. Mol Nutr Food Res 60:18-42 (2016) doi:10.1002/mnfr.201500251
* van Dam AD et al. Regulation of brown fat by AMP-activated protein kinase. Trends Mol Med 21:571-9 (2015) doi:10.1016/j.molmed.2015.07.003
* Kooijman S et al. Neuronal Control of Brown Fat Activity. Trends Endocrinol Metab 26:657-68 (2015) doi:10.1016/j.tem.2015.09.008
* Contreras C et al. Traveling from the hypothalamus to the adipose tissue: The thermogenic pathway. Redox Biol 12:854-863 (2017) doi:10.1016/j.redox.2017.04.019
* Fruhbeck G et al. Regulation of adipocyte lipolysis. Nutr Res Rev 27:63-93 (2014) doi:10.1017/S095442241400002X
* Tansey JT et al. The central role of perilipin a in lipid metabolism and adipocyte lipolysis. IUBMB Life 56:379-85 (2004) doi:10.1080/15216540400009968
* Collins S et al. Positive and negative control of Ucp1 gene transcription and the role of beta-adrenergic signaling networks. Int J Obes (Lond) 34 Suppl 1:S28-33 (2010) doi:10.1038/ijo.2010.180
* Robidoux J et al. Selective activation of mitogen-activated protein (MAP) kinase kinase 3 and p38alpha MAP kinase is essential for cyclic AMP-dependent UCP1 expression in adipocytes. Mol Cell Biol 25:5466-79 (2005) doi:10.1128/MCB.25.13.5466-5479.2005
* Hattori K et al. ASK1 signalling regulates brown and beige adipocyte function. Nat Commun 7:11158 (2016) doi:10.1038/ncomms11158
* Abe Y et al. JMJD1A is a signal-sensing scaffold that regulates acute chromatin dynamics via SWI/SNF association for thermogenesis. Nat Commun 6:7052 (2015) doi:10.1038/ncomms8052
* Dempersmier J et al. Cold-inducible Zfp516 activates UCP1 transcription to promote browning of white fat and development of brown fat. Mol Cell 57:235-46 (2015) doi:10.1016/j.molcel.2014.12.005
* Sambeat A et al. LSD1 Interacts with Zfp516 to Promote UCP1 Transcription and Brown Fat Program. Cell Rep 15:2536-49 (2016) doi:10.1016/j.celrep.2016.05.019
* Villarroya F et al. Transcriptional regulation of the uncoupling protein-1 gene. Biochimie 134:86-92 (2017) doi:10.1016/j.biochi.2016.09.017
* Cao W et al. p38 mitogen-activated protein kinase is the central regulator of cyclic AMP-dependent transcription of the brown fat uncoupling protein 1 gene. Mol Cell Biol 24:3057-67 (2004) doi:10.1128/MCB.24.7.3057-3067.2004
* Hondares E et al. Thermogenic activation induces FGF21 expression and release in brown adipose tissue. J Biol Chem 286:12983-90 (2011) doi:10.1074/jbc.M110.215889
* Yao L et al. Cold-Inducible SIRT6 Regulates Thermogenesis of Brown and Beige Fat. Cell Rep 20:641-654 (2017) doi:10.1016/j.celrep.2017.06.069
* Klingenberg M. UCP1 - A sophisticated energy valve. Biochimie 134:19-27 (2017) doi:10.1016/j.biochi.2016.10.012
* Bertholet AM and Kirichok Y. UCP1: A transporter for H(+) and fatty acid anions. Biochimie 134:28-34 (2017) doi:10.1016/j.biochi.2016.10.013
* Betz MJ and Enerback S. Targeting thermogenesis in brown fat and muscle to treat obesity and metabolic disease. Nat Rev Endocrinol 14:77-87 (2018) doi:10.1038/nrendo.2017.132
* Tseng YH et al. Cellular bioenergetics as a target for obesity therapy. Nat Rev Drug Discov 9:465-82 (2010) doi:10.1038/nrd3138
* Fenzl A and Kiefer FW. Brown adipose tissue and thermogenesis. Horm Mol Biol Clin Investig 19:25-37 (2014) doi:10.1515/hmbci-2014-0022
* Minard AY et al. mTORC1 Is a Major Regulatory Node in the FGF21 Signaling Network in Adipocytes. Cell Rep 17:29-36 (2016) doi:10.1016/j.celrep.2016.08.086
* Fisher FM et al. FGF21 regulates PGC-1alpha and browning of white adipose tissues in adaptive thermogenesis. Genes Dev 26:271-81 (2012) doi:10.1101/gad.177857.111
* Zois NE et al. Natriuretic peptides in cardiometabolic regulation and disease. Nat Rev Cardiol 11:403-12 (2014) doi:10.1038/nrcardio.2014.64
* Indiveri C et al. The mitochondrial carnitine/acylcarnitine carrier: function, structure and physiopathology. Mol Aspects Med 32:223-33 (2011) doi:10.1016/j.mam.2011.10.008
* McCoin CS et al. Acylcarnitines--old actors auditioning for new roles in metabolic physiology. Nat Rev Endocrinol 11:617-25 (2015) doi:10.1038/nrendo.2015.129
* Ohtomo T et al. Chronic high-fat feeding impairs adaptive induction of mitochondrial fatty acid combustion-associated proteins in brown adipose tissue of mice. Biochem Biophys Rep 10:32-38 (2017) doi:10.1016/j.bbrep.2017.02.002
